MapMan bin: RNA biosynthesis > DNA-dependent RNA polymerase (Pol) complexes > Pol I-V shared regulatory components > subunit 12
Species: Spirodela polyrhiza
Database: MapMan bin assignment (PLAZA 5.0)
Identifier: 15.1.6.10
Parent bin: RNA biosynthesis > DNA-dependent RNA polymerase (Pol) complexes > Pol I-V shared regulatory components

Genes assigned to this bin (1):
- Spipo1G0043500
